Organism: Shewanella bicestrii. Proteins placed by automatic annotation (unreviewed entries).

Sub-pathway: alpha-ribazole from 5,6-dimethylbenzimidazole
Step 1 of 2: nicotinate-nucleotide--dimethylbenzimidazole phosphoribosyltransferase (EC 2.4.2.21). Genes: cobT (CF168_04365, A0A220UJ20)
  5,6-dimethylbenzimidazole + nicotinate beta-D-ribonucleotide = alpha-ribazole 5'-phosphate + nicotinate + H(+) [RHEA:11196]

Pathway: alpha-ribazole biosynthesis (nucleoside biosynthesis) in Shewanella bicestrii.
